Organism: Lonicera japonica
Source: MapMan bin assignment (PLAZA 5.0)

Genes assigned to this bin (1):
- Lj8C77T9

MapMan bin: Coenzyme metabolism > tetrahydrofolate metabolism > folyl-polyglutamate synthetase
Identifier: 7.5.6
Parent bin: Coenzyme metabolism > tetrahydrofolate metabolism
